Menaquinone biosynthesis in Muribaculum intestinale YL27

Genome GCF_001688845.2 (Bacteroidota); 8 of 12 orthologous groups present.

- MenF, Isochorismate synthase (COG1169; EC 5.4.4.2): A4V02_RS03375 (WP_068960224.1, 359 aa)
- MenD, 2-succinyl-5-enolpyruvyl-6-hydroxy-3-cyclohexene-1-carboxylate synthase (COG1165; EC 2.2.1.9): A4V02_RS04375 (WP_068960371.1, 572 aa)
- MenH, 2-succinyl-6-hydroxy-2,4-cyclohexadiene-1-carboxylate synthase (COG0596; EC 4.2.99.20): A4V02_RS09315 (WP_068961180.1, 259 aa)
- MenE/FadK, O-succinylbenzoic acid-CoA ligase (COG0318; EC 6.2.1.26): A4V02_RS05910 (WP_068960635.1, 330 aa), A4V02_RS06045 (WP_068960658.1, 438 aa)
- MenB, 1,4-dihydroxy-2-naphthoyl-CoA synthase (COG0447; EC 4.1.3.36): A4V02_RS05920 (WP_068960637.1, 272 aa)
- FadM, 1,4-dihydroxy-2-naphthoyl-CoA hydrolase (COG0824; EC 3.1.2.28): A4V02_RS00940 (WP_068959847.1, 133 aa), A4V02_RS06380 (WP_068960706.1, 138 aa), A4V02_RS11755 (WP_084274122.1, 158 aa)
- MenA, 1,4-dihydroxy-2-naphthoate polyprenyltransferase (COG1575; EC 2.5.1.74): A4V02_RS13500 (WP_068961887.1, 289 aa)
- MtnN, Futalosine hydrolase (COG0775; EC 3.2.2.26): A4V02_RS11525 (WP_068961544.1, 230 aa)
Not found in this genome: MenC (COG1441), MqnA (COG1427), Add (COG1816), MqnD (COG2107)
